Carbohydrates and related molecules in Rhizobium rubi NBRC 13261
Subsystem of EMBL GEMs Rhizobium rubi NBRC 13261, a genome-scale metabolic model of Rhizobium rubi NBRC 13261. It holds 8 reactions and 6 genes.
The model file names no subsystems; reactions are grouped by the subsystem or pathway that their identifiers have in BiGG, VMH, KEGG or MetaCyc, so a group may be only a fragment of its pathway.

1. Aldehyde dehydrogenase  propanal  NAD (ALDD3)
   H2O + NAD+ + Propanal -> 2 H+ + NADH + Propionate (n-C3:0)  (cytosol)
   Genes: WP_045229546.1

2. Aldehyde dehydrogenase  aminoacetaldehyde  NAD (ALDD31_1)
   H2O + NAD+ + Aminoacetaldehyde -> Glycine + H+ + NADH  (cytosol)
   Genes: WP_045229546.1

3. Aldehyde dehydrogenase  hexanal  NAD (ALDD6), EC 1.2.1.3, 1.2.1.36, 1.2.1.48
   H2O + NAD+ + Hexanal -> 2 H+ + Hexanoate (n-C6:0) + NADH  (cytosol)
   Genes: WP_045229546.1

4. Arabinose reductase (ARABRr), EC 1.1.1.2, 1.1.1.21
   L-Arabinose + H+ + NADPH <-> NADP+ + L Arabinitol  (cytosol)
   Genes: WP_045232897.1

5. FORAMD, EC 3.5.1.49
   H2O + Formamide -> Formate + Ammonium  (cytosol)
   Genes: WP_045231529.1

6. Alpha N arabinofuranosidase (LAAF)
   3 H2O + Alpha L Arabinan -> 3 L-Arabinose  (extracellular space)
   Genes: WP_045232044.1

7. Maltodextrin glucosidase  dextrin (MLTG6)
   2 H2O + Dextrin -> 2 D-Glucose  (cytosol)
   Genes: WP_045229780.1

8. Tartrate decarboxylase (TARTDC), EC 4.1.1.73
   H+ + L-tartrate -> CO2 + (R)-Glycerate  (cytosol)
   Genes: WP_045229545.1